A KEGG organism pathway
Organism: Brevundimonas naejangsanensis (Prokaryotes > Bacteria > Alphaproteobacteria > Brevundimonas)
The steps and any description are KEGG's general ones. This genome's genes are matched to them by orthology.

Genes
* DA69_09150: hypothetical protein [K01476; EC 3.5.3.1]
* DA69_13880: decarboxylase [K01581; EC 4.1.1.17]
* DA69_07210: ubiquinol-cytochrome c reductase iron-sulfur subunit [K00411; EC 7.1.1.8]

The pathway described above: Efferocytosis - Brevundimonas naejangsanensis
KEGG pathway bne04148
Class: Cellular Processes > Transport and catabolism
